MapMan bin: Cell wall organisation > cutin and suberin > cuticular lipid formation > fatty acyl omega-hydroxylase (CYP86A)
Species: Ananas comosus
Database: MapMan bin assignment (PLAZA 5.0)
Identifier: 21.9.1.1
Parent bin: Cell wall organisation > cutin and suberin > cuticular lipid formation

Genes assigned to this bin (4):
LOC109714161, Aco011428, LOC109727903, Aco012012
